Riboflavin metabolism in Psychroflexus halocasei DSM 23581
Subsystem of EMBL GEMs Psychroflexus halocasei DSM 23581, a genome-scale metabolic model of Psychroflexus halocasei DSM 23581. It holds 3 reactions and 3 genes.
The model file names no subsystems; reactions are grouped by the subsystem or pathway that their identifiers have in BiGG, VMH, KEGG or MetaCyc, so a group may be only a fragment of its pathway.

reaction | equation | compartment | EC | gene rule | PMID
ACP1_FMN: ACP1 FMN | FMN + H2O -> Phosphate + Riboflavin | cytosol | 3.1.3.2 | WP_093244496.1 | -
GTPCII: GTP cyclohydrolase II | GTP + 3 H2O -> Formate + 2 H+ + Diphosphate + 2 5 Diamino 6 hydroxy 4 5 phosphoribosylamino pyrimidine | cytosol | - | WP_093242109.1 | -
DHPPDA: Diaminohydroxyphosphoribosylaminopyrimidine deaminase | H+ + H2O + 2 5 Diamino 6 hydroxy 4 5 phosphoribosylamino pyrimidine -> 5-Amino-6-(5'-phosphoribosylamino)uracil + Ammonium | cytosol | - | WP_093238875.1 | -